Benzoate degradation - Pseudomonas cannabina pv. alisalensis
KEGG pathway pcab00362
Organism: Pseudomonas cannabina pv. alisalensis (Prokaryotes > Bacteria > other Gammaproteobacteria > Pseudomonas)
Projected from a reference pathway through KEGG orthologs, so not all of it need apply to this organism.
Class: Metabolism > Xenobiotics biodegradation and metabolism

## Reactions
- 2-Oxo-2,3-dihydrofuran-5-acetate => 3-Oxoadipate. 2-Oxo-2,3-dihydrofuran-5-acetate + H2O <=> 3-Oxoadipate (R02991, EC 3.1.1.24). Catalysed by 3-oxoadipate enol-lactonase: pcaD (JGS08_12005), JGS08_19740, JGS08_26995.
- Cyclohexane-1-carboxylate => trans-4-Hydroxycyclohexanecarboxylate. Cyclohexane-1-carboxylate + 2 Reduced ferredoxin + Oxygen + 2 H+ <=> trans-4-Hydroxycyclohexanecarboxylate + 2 Oxidized ferredoxin + H2O (R13327, EC 1.14.15.40). Catalysed by ferredoxin, 2Fe-2S: fdx (JGS08_18605).
- 4-Hydroxy-2-oxopentanoate => Acetaldehyde + Pyruvate. Acetaldehyde + Pyruvate <=> 4-Hydroxy-2-oxopentanoate (R00750, EC 4.1.3.39). Catalysed by 4-hydroxy 2-oxovalerate aldolase: JGS08_11590.
- 3-Oxoadipyl-CoA => Succinyl-CoA + Acetyl-CoA. Succinyl-CoA + Acetyl-CoA <=> CoA + 3-Oxoadipyl-CoA (R00829, EC 2.3.1.16, 2.3.1.174). Catalysed by acetyl-CoA acyltransferase: fadA (JGS08_10455); 3-oxoadipyl-CoA thiolase: pcaF (JGS08_21035).
- 3,4-Dihydroxybenzoate => 3-Carboxy-cis,cis-muconate. 3,4-Dihydroxybenzoate + Oxygen <=> 3-Carboxy-cis,cis-muconate (R01631, EC 1.13.11.3). Catalysed by protocatechuate 3,4-dioxygenase, alpha subunit: pcaG (JGS08_16240); protocatechuate 3,4-dioxygenase, beta subunit: pcaH (JGS08_16245).
- 3-Carboxy-cis,cis-muconate => 2-Carboxy-2,5-dihydro-5-oxofuran-2-acetate. 2-Carboxy-2,5-dihydro-5-oxofuran-2-acetate <=> 3-Carboxy-cis,cis-muconate (R03307, EC 5.5.1.2). Catalysed by 3-carboxy-cis,cis-muconate cycloisomerase: JGS08_16230.
- 2-Carboxy-2,5-dihydro-5-oxofuran-2-acetate <=> 2-Oxo-2,3-dihydrofuran-5-acetate. 2-Carboxy-2,5-dihydro-5-oxofuran-2-acetate <=> 2-Oxo-2,3-dihydrofuran-5-acetate + CO2 (R03470, EC 4.1.1.44). Catalysed by 4-carboxymuconolactone decarboxylase: pcaC (JGS08_16225), JGS08_21815.
- 4-Hydroxybenzoate <=> 3,4-Dihydroxybenzoate. 4-Hydroxybenzoate + Oxygen + NADPH + H+ <=> 3,4-Dihydroxybenzoate + NADP+ + H2O (R01298, EC 1.14.13.2). Catalysed by p-hydroxybenzoate 3-monooxygenase: pobA (JGS08_18215).
- 4-Hydroxybenzoyl-CoA => 4-Hydroxybenzoate. 4-Hydroxybenzoyl-CoA + H2O <=> 4-Hydroxybenzoate + CoA (R01301, EC 3.1.2.23). Catalysed by 4-hydroxybenzoyl-CoA thioesterase: ybgC (JGS08_07995).
- 3-Hydroxypimeloyl-CoA => 3-Oxopimeloyl-CoA. 3-Hydroxypimeloyl-CoA + NAD+ <=> 3-Oxopimeloyl-CoA + NADH + H+ (R05305, EC 1.1.1.35). Catalysed by 3-hydroxyacyl-CoA dehydrogenase / enoyl-CoA hydratase / 3-hydroxybutyryl-CoA epimerase / enoyl-CoA isomerase: fadB (JGS08_10450).
- 3-Oxopimeloyl-CoA => Glutaryl-CoA. 3-Oxopimeloyl-CoA + CoA <=> Glutaryl-CoA + Acetyl-CoA (R05586, EC 2.3.1.16). Catalysed by acetyl-CoA acyltransferase: fadA.
- Glutaryl-CoA => Crotonoyl-CoA. Glutaryl-CoA + Electron-transferring flavoprotein <=> Crotonoyl-CoA + Reduced electron-transferring flavoprotein + CO2 (R02488, EC 1.3.8.6). Catalysed by glutaryl-CoA dehydrogenase: JGS08_26100.
- Crotonoyl-CoA => (S)-3-Hydroxybutanoyl-CoA. (S)-3-Hydroxybutanoyl-CoA <=> Crotonoyl-CoA + H2O (R03026, EC 4.2.1.17). Catalysed by enoyl-CoA hydratase: JGS08_11875; 3-hydroxyacyl-CoA dehydrogenase / enoyl-CoA hydratase / 3-hydroxybutyryl-CoA epimerase / enoyl-CoA isomerase: fadB.
- Acetoacetyl-CoA => Acetyl-CoA. 2 Acetyl-CoA <=> CoA + Acetoacetyl-CoA (R00238, EC 2.3.1.16, 2.3.1.9). Catalysed by acetyl-CoA C-acetyltransferase: JGS08_04380, JGS08_11870, JGS08_22690; acetyl-CoA acyltransferase: fadA.

## Compounds on the reference map, across all species
Pyruvate; Acetyl-CoA; Oxaloacetate; Acetaldehyde; Catechol; Succinyl-CoA; Phenol; 4-Hydroxybenzoate; Benzoate; 2,3-Dihydroxybenzoate; 3,4-Dihydroxybenzoate; Acetoacetyl-CoA; Benzoyl-CoA; Glutaryl-CoA; Hydroquinone; 3-Hydroxybenzoate; 2-Hydroxy-2,4-pentadienoate; 2,5-Dihydroxybenzoate; 2-Hydroxymuconate semialdehyde; 3-Oxoadipate; Crotonoyl-CoA; Pimeloyl-CoA; (S)-3-Hydroxybutanoyl-CoA; 3-Carboxy-cis,cis-muconate; 2-Carboxy-2,5-dihydro-5-oxofuran-2-acetate; Benzene; Resorcinol; 2-Maleylacetate; 3-Oxoadipyl-CoA; Glutaconyl-1-CoA; cis,cis-Muconate; 2-Hydroxymuconate; 4-Methoxybenzoate; Benzene-1,2,4-triol; 4-Hydroxybenzoyl-CoA; gamma-Oxalocrotonate; 2-Oxo-2,3-dihydrofuran-5-acetate; 4-Hydroxy-2-oxopentanoate; 2-Pyrone-4,6-dicarboxylate; 3-Hydroxy-cis,cis-muconate; cis-1,2-Dihydrobenzene-1,2-diol; 4-Carboxy-4-hydroxy-2-oxoadipate; (1E,3E)-4-Hydroxybuta-1,3-diene-1,2,4-tricarboxylate; (1E)-4-Oxobut-1-ene-1,2,4-tricarboxylate; 3-Carboxy-2-hydroxymuconate semialdehyde; 4-Carboxy-2-hydroxymuconate semialdehyde; 3-Carboxy-2,5-dihydro-5-oxofuran-2-acetate; 2-Hydroxy-2-hydropyrone-4,6-dicarboxylate; Parapyruvate; 4-Methylene-2-oxoglutarate; (1R,6S)-1,6-Dihydroxycyclohexa-2,4-diene-1-carboxylate; Cyclohexa-1,5-diene-1-carbonyl-CoA; 2-Aminobenzenesulfonate; 3-Sulfocatechol; 3-Hydroxypimeloyl-CoA; 3-Oxopimeloyl-CoA; 6-Carboxyhex-2-enoyl-CoA; 6-Hydroxycyclohex-1-ene-1-carbonyl-CoA; Cyclohexa-2,5-diene-1-carbonyl-CoA; Cyclohexa-1,4-diene-1-carbonyl-CoA; Cyclohex-1-ene-1-carbonyl-CoA; 2-Hydroxycyclohexane-1-carbonyl-CoA; 2-Oxocyclohexane-1-carbonyl-CoA; 6-Oxocyclohex-1-ene-1-carbonyl-CoA; Cyclohexane-1-carboxylate; Cyclohexane-1-carbonyl-CoA; 5-Carboxy-2-pentenoyl-CoA; (S)-5-Oxo-2,5-dihydrofuran-2-acetate; 3,4-Didehydroadipyl-CoA; 3,4-Didehydroadipyl-CoA semialdehyde; 2,3-Epoxy-2,3-dihydrobenzoyl-CoA; 2,6-Dihydroxybenzoate

## Related pathways
- Glycolysis / Gluconeogenesis; Citrate cycle (TCA cycle); Tyrosine metabolism; Phenylalanine metabolism; Chlorocyclohexane and chlorobenzene degradation; Aminobenzoate degradation; Folate biosynthesis
